Type X secretion system in Terrihabitans soli IZ6

Genome GCF_014191545.1 (Alphaproteobacteria); 1 of 6 orthologous groups present.

- ChiX, Type X secretion system peptidoglycan hydrolase component ChiX (COG6078): IZ6_RS11365 (WP_222875169.1, 292 aa)
Not found in this genome: ChiW (COG6077), ChiY (COG6079), ChiZ (COG6080), LydA (COG6081), ZliS (COG3926)
